Organism: Homo sapiens
Evidence: text mining, prediction, high-throughput screens or automatic expansion of pathway diagrams; not curated as such by hand

Text-mined or predicted regulation:
- Transcription factors without a cited paper, each regulates transcription of [this gene product]: CTCF, GATA2 [PAZAR, DoRothEA confidence D]; HNF1B [ReMap, DoRothEA confidence D]

Intercellular roles and location: intracellular

Target: DCAF8L2
Identifier: P0C7V8
Protein name: DDB1- and CUL4-associated factor 8-like protein 2